A KEGG organism pathway
Organism: Enterobacter hormaechei subsp. hormaechei (Prokaryotes > Bacteria > Enterobacteria > Enterobacter)
Derived from the reference map by orthology, which does not show that the pathway is active here.

Genes
  LI64_16680: DNA mismatch repair protein MutS [K03555]
  LI64_02230: DNA mismatch repair protein [K03572]
  LI64_17065: DNA mismatch repair protein [K03573]
  uvrD (LI64_01030): DNA-dependent helicase II [K03657; EC 5.6.2.4]
  LI64_23955: DNA helicase [K03657; EC 5.6.2.4]
  LI64_22845: ATP-dependent DNA helicase [K03657; EC 5.6.2.4]
  sbcB (LI64_13775): exonuclease I [K01141; EC 3.1.11.1]
  xseA (LI64_15580): exodeoxyribonuclease VII large subunit [K03601; EC 3.1.11.6]
  LI64_04980: exodeoxyribonuclease VII small subunit [K03602; EC 3.1.11.6]
  LI64_12970: exodeoxyribonuclease X [K10857; EC 3.1.11.-]
  LI64_17350: ssDNA exonuclease RecJ [K07462; EC 3.1.-.-]
  LI64_05610: single-stranded DNA-binding protein [K03111]
  LI64_01750: single-stranded DNA-binding protein [K03111]
  dnaE (LI64_04320): DNA polymerase III subunit alpha [K02337; EC 2.7.7.7]
  LI64_00010: DNA polymerase III subunit beta [K02338; EC 2.7.7.7]
  LI64_05330: DNA polymerase III subunits gamma and tau [K02343; EC 2.7.7.7]
  holA (LI64_06440): DNA polymerase III subunit delta [K02340; EC 2.7.7.7]
  LI64_08630: DNA polymerase III subunit delta' [K02341; EC 2.7.7.7]
  LI64_04480: DNA polymerase III subunit epsilon [K02342; EC 2.7.7.7]
  LI64_12960: DNA polymerase III subunit theta [K02345; EC 2.7.7.7]
  LI64_19230: DNA polymerase III subunit chi [K02339; EC 2.7.7.7]
  LI64_03195: DNA polymerase III subunit psi [K02344; EC 2.7.7.7]
  ligB (LI64_00645): NAD-dependent DNA ligase LigB [K01972; EC 6.5.1.2]
  ligA (LI64_15205): NAD-dependent DNA ligase LigA [K01972; EC 6.5.1.2]
  LI64_22805: DNA modification methylase [K06223; EC 2.1.1.72]
  LI64_19985: DNA adenine methylase [K06223; EC 2.1.1.72]

Name of this pathway: Mismatch repair - Enterobacter hormaechei subsp. hormaechei
KEGG pathway eclz03430
Class: Genetic Information Processing > Replication and repair
